Organism: Populus trichocarpa
Source: PlantGSEA

Genes (2):
- Potri.007G076900
- Potri.005G087100

Gene list: KEGG_26S_PROTEASOME_REGULATORY_SUBUNIT_N5
26S proteasome regulatory subunit N5
